A KEGG organism pathway
Organism: Ferrovibrio terrae (Prokaryotes > Bacteria > Alphaproteobacteria > Ferrovibrio)
The steps and any description are KEGG's general ones. This genome's genes are matched to them by orthology.

Genes
  FNB15_05855: MBOAT family protein [K19294]
  cysE (FNB15_12160): serine O-acetyltransferase [K00640; EC 2.3.1.30]
  FNB15_10795: glycosyltransferase family 4 protein [K16558; EC 2.-.-.-]

Name of this pathway: Exopolysaccharide biosynthesis - Ferrovibrio terrae
KEGG pathway fer00543
Class: Metabolism > Glycan biosynthesis and metabolism
